Protoporphyrin-IX biosynthesis in Alteromonas marina

Class: Porphyrin-containing compound metabolism. Proteins placed by automatic annotation (unreviewed entries).

Sub-pathway: 5-aminolevulinate from L-glutamyl-tRNA(Glu)
Step 1 of 2: glutamyl-tRNA reductase (EC 1.2.1.70). Genes: hemA (RJ41_00380, A0A0B3YKG1)
  (S)-4-amino-5-oxopentanoate + tRNA(Glu) + NADP(+) = L-glutamyl-tRNA(Glu) + NADPH + H(+) [RHEA:12344]
Step 2 of 2: glutamate-1-semialdehyde 2,1-aminomutase (EC 5.4.3.8). Genes: hemL (RJ41_04780, A0A0B3ZA98)
  (S)-4-amino-5-oxopentanoate = 5-aminolevulinate [RHEA:14265]

Sub-pathway: coproporphyrinogen-III from 5-aminolevulinate
Step 1 of 4: porphobilinogen synthase (EC 4.2.1.24). Genes: RJ41_08355 (A0A0B3Y8H0)
  2 5-aminolevulinate = porphobilinogen + 2 H2O + H(+) [RHEA:24064]
Step 2 of 4: hydroxymethylbilane synthase (EC 2.5.1.61). Genes: hemC (RJ41_12135, A0A0B3XSW8)
  4 porphobilinogen + H2O = hydroxymethylbilane + 4 NH4(+) [RHEA:13185]
Step 3 of 4: uroporphyrinogen-III synthase (EC 4.2.1.75). Genes: RJ41_12140 (A0A0B3Y5B1)
  hydroxymethylbilane = uroporphyrinogen III + H2O [RHEA:18965]
Step 4 of 4: uroporphyrinogen decarboxylase (EC 4.1.1.37). Genes: hemE (RJ41_13700, A0A0B3Y5M9)
  uroporphyrinogen III + 4 H(+) = coproporphyrinogen III + 4 CO2 [RHEA:19865]

Sub-pathway: protoporphyrinogen-IX from coproporphyrinogen-III (AdoMet route)
Step 1 of 1: coproporphyrinogen dehydrogenase (EC 1.3.98.3). Genes: RJ41_01820 (A0A0B3Y613)
  coproporphyrinogen III + 2 S-adenosyl-L-methionine = protoporphyrinogen IX + 2 5'-deoxyadenosine + 2 L-methionine + 2 CO2 [RHEA:15425]

Sub-pathway: protoporphyrinogen-IX from coproporphyrinogen-III (O2 route)
Step 1 of 1: coproporphyrinogen oxidase (EC 1.3.3.3). Genes: hemF (RJ41_14625, A0A0B3Y7Z6)
  coproporphyrinogen III + O2 + 2 H(+) = protoporphyrinogen IX + 2 CO2 + 2 H2O [RHEA:18257]

Sub-pathway: protoporphyrin-IX from protoporphyrinogen-IX
Step 1 of 1. Genes: RJ41_07765 (A0A0B3YBI2)
  protoporphyrinogen IX + 3 A = protoporphyrin IX + 3 AH2 [RHEA:62000]
